4-hydroxybenzoate biosynthesis I (eukaryotes)

Organism: Zea mays NC350
Source: MaizeGDB_E2P2_NC350 E2P2 pathway table (computationally predicted pathway/genome database)

Reactions in order:
1. L-tyrosine + 2-oxoglutarate <=> 3-(4-hydroxyphenyl)pyruvate + L-glutamate (EC 2.6.1.1, 2.6.1.57, 2.6.1.5, 2.6.1.27; TYROSINE-AMINOTRANSFERASE-RXN)
   enzyme: aspartate transaminase, encoded by Zm00036ab125470, Zm00036ab126040, Zm00036ab141250, Zm00036ab290610, Zm00036ab292180, Zm00036ab347030, Zm00036ab347310
2. 3-(4-hydroxyphenyl)pyruvate + NADH + H+ => (R+)-3-(4-hydroxyphenyl)lactate + NAD+ (EC 1.1.1.110; HYDROXYPHENYLPYRUVATE-REDUCTASE-RXN)
   no enzyme is linked to this step in the database
3. (E)-4-coumaroyl-CoA + (R+)-3-(4-hydroxyphenyl)lactate <=> 4-coumarate + (R)-3-(4-hydroxyphenyl)lactoyl-CoA (EC 2.8.3.17; RXN-19897)
   no enzyme is linked to this step in the database
4. 4-coumarate + H2O => 4-hydroxybenzaldehyde + acetate (EC 3.7.1; RXN-8871)
   no enzyme is linked to this step in the database
5. 4-hydroxybenzaldehyde + NAD+ + H2O => 4-hydroxybenzoate + NADH + 2 H+ (EC 1.2.1.64; HYDROXYBENZALDEHYDE-OXIDATION-NAD-RXN)
   no enzyme is linked to this step in the database

Genes (7): Zm00036ab125470, Zm00036ab126040, Zm00036ab141250, Zm00036ab290610, Zm00036ab292180, Zm00036ab347030, Zm00036ab347310

Identifier: PWY-5754
Synonyms: p-hydroxybenzoate biosynthesis I (eukaryotes)
Pathway class: 4-Hydroxybenzoate Biosynthesis
Linked pathways: 4-hydroxybenzoate -> ubiquinol-6 biosynthesis from 4-hydroxybenzoate (eukaryotic); chorismate -> chorismate biosynthesis I
Evidence in the reference record: computational
